UDP-alpha-D-glucuronate biosynthesis in Agrobacterium deltaense NCPPB 1641

Class: Nucleotide-sugar biosynthesis. Proteins placed by automatic annotation (unreviewed entries).

Sub-pathway: UDP-alpha-D-glucuronate from UDP-alpha-D-glucose
Step 1 of 1: UDP-glucose 6-dehydrogenase (EC 1.1.1.22). Genes: rkpK (AGR7A_Lc100034, A0A1S7TSY0)
  UDP-alpha-D-glucose + 2 NAD(+) + H2O = UDP-alpha-D-glucuronate + 2 NADH + 3 H(+) [RHEA:23596]
